Alternate Carbon Metabolism in Leucobacter chironomi DSM 19883
Subsystem of EMBL GEMs Leucobacter chironomi DSM 19883, a genome-scale metabolic model of Leucobacter chironomi DSM 19883. It holds 47 reactions and 37 genes.
The model file names no subsystems; reactions are grouped by the subsystem or pathway that their identifiers have in BiGG, VMH, KEGG or MetaCyc, so a group may be only a fragment of its pathway.

- H2O + 2-Hydroxyhepta-2-4-dienedioate -> 2,4-Dihydroxyhept-2-enedioate in the cytosol. 2hh24dd hydratase, encoded by WP_024355412.1.
- 2,4-Dihydroxyhept-2-enedioate -> Pyruvate + Succinic semialdehyde in the cytosol. 2,4-dihydroxyhept-2-ene-1,7-dioic acid aldolase (EC 4.1.2.52), encoded by WP_024355413.1.
- Methylisocitrate <-> Pyruvate + Succinate in the cytosol. Methylisocitrate lyase (EC 4.1.3.30), encoded by WP_024356311.1.
- 5-Dehydro-D-gluconate + H+ + Nicotinamide adenine dinucleotide phosphate - reduced <-> D-Gluconate + Nicotinamide adenine dinucleotide phosphate in the cytosol. 5-dehydro-D-gluconate reductase (EC 1.1.1.69), encoded by WP_076624068.1.
- N-Acetyl-D-glucosamine 6-phosphate + H2O -> Acetate + D-Glucosamine 6-phosphate in the cytosol. N-acetylglucosamine-6-phosphate deacetylase (EC 3.5.1.25), encoded by WP_024355350.1 or WP_024356545.1.
- D-Glucosamine 6-phosphate + H2O -> D-Fructose 6-phosphate + Ammonium in the cytosol. Glucosamine-6-phosphate deaminase (EC 3.5.99.6), encoded by WP_024356546.1.
- D-Mannose 6-phosphate <-> D-Fructose 6-phosphate in the cytosol. Mannose-6-phosphate isomerase (EC 5.3.1.8), encoded by WP_024356060.1 or WP_024357426.1.
- D-Glyceraldehyde + H+ + Nicotinamide adenine dinucleotide - reduced <-> Glycerol + Nicotinamide adenine dinucleotide in the cytosol. Alcohol dehydrogenase (glycerol) (EC 1.1.1.72), encoded by WP_084705414.1.
- ATP + Glycerol -> ADP + Glycerol 3-phosphate + H+ in the cytosol. Glycerol kinase (EC 2.7.1.30), encoded by WP_024356445.1.
- Glycerol 3-phosphate + Nicotinamide adenine dinucleotide phosphate <-> Dihydroxyacetone phosphate + H+ + Nicotinamide adenine dinucleotide phosphate - reduced in the cytosol. Glycerol-3-phosphate dehydrogenase (NADP) (EC 1.1.1.94), encoded by WP_024357197.1.
- H2O + Nicotinamide adenine dinucleotide + Phenylacetaldehyde <-> 2 H+ + Nicotinamide adenine dinucleotide - reduced + Phenylacetic acid in the cytosol. Aldehyde dehydrogenase (phenylacetaldehyde, NAD) (EC 1.2.1.5), encoded by WP_024355403.1 or WP_024356099.1.
- Butanal + H2O + Nicotinamide adenine dinucleotide -> Butyrate (n-C4:0) + 2 H+ + Nicotinamide adenine dinucleotide - reduced in the cytosol. Aldehyde dehydrogenase (butanal, NAD), encoded by WP_024357509.1.
- Butanal + H2O + Ferredoxin (oxidized form 4:2) <-> Butyrate (n-C4:0) + 3 H+ + Ferredoxin (reduced form 4:2) in the cytosol. Butyraldehyde:ferredoxin oxidoreductase, no gene assigned.
- 3-Methyl-2-oxobutanoate + Coenzyme A + Ferredoxin (oxidized form 4:2) <-> CO2 + H+ + Isobutyryl-CoA + Ferredoxin (reduced form 4:2) in the cytosol. 3-methyl-2-oxobutanoate dehydrogenase (ferredoxin), no gene assigned.
- H2O + Cyclic diguanosine monophosphate -> H+ + 5-Phosphoguanylyl(3->5)guanosine in the cytosol. 3,5-cyclic-nucleotide phosphodiesterase, encoded by WP_024357737.1 or WP_036084532.1.
- ATP + Deoxyribose -> 2-Deoxy-D-ribose 5-phosphate + ADP + H+ in the cytosol. Deoxyribokinase (EC 2.7.1.15), no gene assigned.
- 2-Deoxy-D-ribose 5-phosphate -> Acetaldehyde + Glyceraldehyde 3-phosphate in the cytosol. Deoxyribose-phosphate aldolase (EC 4.1.2.4), encoded by WP_024356062.1 or WP_024356089.1.
- Acetaldehyde + H2O + Nicotinamide adenine dinucleotide -> Acetate + 2 H+ + Nicotinamide adenine dinucleotide - reduced in the cytosol. Aldehyde dehydrogenase (acetaldehyde, NAD) (EC 1.2.1.5), encoded by WP_024355403.1 or WP_024356977.1 or WP_024357418.1 or WP_024357509.1 or (WP_024356977.1 and WP_024357418.1).
- Acetaldehyde + H2O + Nicotinamide adenine dinucleotide phosphate -> Acetate + 2 H+ + Nicotinamide adenine dinucleotide phosphate - reduced in the cytosol. Aldehyde dehydrogenase (acetaldehyde, NADP) (EC 1.2.1.5), encoded by WP_024355403.1.
- 2-Deoxy-D-ribose 1-phosphate <-> 2-Deoxy-D-ribose 5-phosphate in the cytosol. Phosphopentomutase 2 (deoxyribose) (EC 5.4.2.7), no gene assigned.
- Glycolate + Ubiquinone-8 -> Glyoxylate + Ubiquinol-8 in the cytosol. Glycolate oxidase, encoded by WP_024355760.1.
- Glycolate + Menaquinone 8 -> Glyoxylate + Menaquinol 8 in the cytosol. Glycolate oxidase, encoded by WP_024355760.1.
- 2-Demethylmenaquinone 8 + Glycolate -> 2-Demethylmenaquinol 8 + Glyoxylate in the cytosol. Glycolate oxidase, encoded by WP_024355760.1.
- ATP + D-Fructose -> ADP + D-Fructose 6-phosphate + H+ in the cytosol. Hexokinase (D-fructose:ATP) (EC 2.7.1.4), encoded by WP_051137838.1.
- Acetyl-CoA + Hexanoate (n-C6:0) -> Acetate + Hexanoyl-CoA (n-C6:0CoA) in the cytosol. Acetyl-CoA:hexanoate-CoA transferase (EC 2.8.3.8), no gene assigned.
- Myo-Inositol + Nicotinamide adenine dinucleotide phosphate <-> H+ + Nicotinamide adenine dinucleotide phosphate - reduced + 2-Inosose in the cytosol. Ketoinositol reductase, no gene assigned.
- H2O + L-Lactaldehyde + Nicotinamide adenine dinucleotide -> 2 H+ + L-Lactate + Nicotinamide adenine dinucleotide - reduced in the cytosol. Lactaldehyde dehydrogenase (EC 1.2.1.22), encoded by WP_024356977.1 or WP_024357509.1 or WP_084705414.1.
- H+ + L-Lactaldehyde + Nicotinamide adenine dinucleotide - reduced <-> (S)-Propane-1,2-diol + Nicotinamide adenine dinucleotide in the cytosol. Lacaldehyde reductase (S-propane-1,2-diol forming) (EC 1.1.1.77), encoded by WP_024357418.1.
- H2O + Oxaloacetate + Propanoyl-CoA -> 2-Methylcitrate + Coenzyme A + H+ in the cytosol. 2-methylcitrate synthase (EC 2.3.3.5), no gene assigned.
- H2O + 2-Oxopent-4-enoate -> 4-Hydroxy-2-oxopentanoate in the cytosol. 2-oxopent-4-enoate hydratase (EC 4.2.1.80), encoded by WP_024355412.1.
- D-Glucose 1-phosphate <-> D-Glucose 6-phosphate in the cytosol. Phosphoglucomutase (EC 5.4.2.5), encoded by WP_024356617.1.
- D-Glucose 6-phosphate + UDPglucose -> H+ + Alpha,alpha'-Trehalose 6-phosphate + UDP in the cytosol. Alpha,alpha-trehalose-phosphate synthase (UDP-forming) (EC 2.4.1.15), encoded by WP_051137768.1.
- H2O + Alpha,alpha'-Trehalose 6-phosphate -> D-Glucose 6-phosphate + D-Glucose in the cytosol. Trehalose-6-phosphate hydrolase (EC 3.2.1.93), no gene assigned.
- D-Mannose 1-phosphate <-> D-Mannose 6-phosphate in the cytosol. Phosphomannomutase (EC 5.4.2.8), encoded by WP_024356801.1 or WP_024357388.1 or WP_029746551.1.
- H2O + D-Mannose 6-phosphate -> D-Mannose + Phosphate in the cytosol. Mannose 6-phosphate phosphatase, encoded by WP_024357636.1.
- ATP + D-Mannose -> ADP + H+ + D-Mannose 6-phosphate in the cytosol. Hexokinase (D-mannose:ATP) (EC 2.7.1.7), encoded by WP_051137838.1.
- Phosphate + Propanoyl-CoA -> Coenzyme A + Propanoyl phosphate in the cytosol. Phosphate acetyltransferase (EC 2.3.1.8), no gene assigned.
- ADP + Propanoyl phosphate <-> ATP + Propionate (n-C3:0) in the cytosol. Propionate kinase (EC 2.7.2.15), encoded by WP_024356520.1.
- ATP + D-Ribose -> ADP + H+ + Alpha-D-Ribose 5-phosphate in the cytosol. Ribokinase (EC 2.7.1.15), encoded by WP_024356067.1.
- 2-Hydroxy-3-oxopropanoate + H+ + Nicotinamide adenine dinucleotide - reduced <-> (R)-Glycerate + Nicotinamide adenine dinucleotide in the cytosol. Tartronate semialdehyde reductase (EC 1.1.1.60), encoded by WP_024356103.1 or WP_084705346.1.
- UDPglucose <-> UDPgalactose in the cytosol. UDPglucose 4-epimerase (EC 5.1.3.2), encoded by WP_024356772.1 or WP_024357359.1.
- D-Xylose <-> D-Xylulose in the cytosol. Xylose isomerase (EC 5.3.1.5), no gene assigned.
- ATP + D-Xylulose -> ADP + H+ + D-Xylulose 5-phosphate in the cytosol. Xylulokinase (EC 2.7.1.17), no gene assigned.
- Gamma-glutamyl-gamma-butyraldehyde + H2O + Nicotinamide adenine dinucleotide phosphate <-> Gamma-glutamyl-gamma aminobutyric acid + 2 H+ + Nicotinamide adenine dinucleotide phosphate - reduced in the cytosol. Gamma-glutamyl-gamma aminobutyric acid dehydrogenase (EC 1.2.1.-), encoded by WP_024356977.1.
- Gamma-glutamyl-gamma aminobutyric acid + H2O -> 4-Aminobutanoate + L-Glutamate in the cytosol. Gamma-glutamyl-gamma-aminobutyric acid hydrolase (EC 3.5.1.94), no gene assigned.
- ATP + L-Glutamate + Putrescine -> ADP + Gamma-glutamyl-putrescine + H+ + Phosphate in the cytosol. Gamma glutamyl putrescine synthase (EC 6.3.1.11), no gene assigned.
- Gamma-glutamyl-putrescine + H2O + O2 -> Gamma-glutamyl-gamma-butyraldehyde + Hydrogen peroxide + Ammonium in the cytosol. Gamma glutamyl putrescine oxidase, encoded by WP_024356043.1 or WP_024356733.1.

Genes: WP_024355412.1, WP_076624068.1, WP_024355350.1, WP_024356545.1, WP_084705414.1, WP_024355403.1, WP_024356099.1, WP_024356977.1, WP_024357418.1, WP_024357509.1, WP_024357737.1, WP_036084532.1, WP_024355413.1, WP_024356062.1, WP_024356089.1, WP_024357197.1, WP_024356546.1, WP_024356043.1, WP_024356733.1, WP_024355760.1, WP_024356445.1, WP_051137838.1, WP_024356060.1, WP_024357426.1, WP_024356311.1, WP_024357636.1, WP_024356617.1, WP_024356801.1, WP_024357388.1, WP_029746551.1, WP_024356520.1, WP_024356067.1, WP_051137768.1, WP_024356103.1, WP_084705346.1, WP_024356772.1, WP_024357359.1